Peptidoglycan biosynthesis in Levilactobacillus parabrevis ATCC 53295

Class: Cell wall biogenesis. Proteins placed by automatic annotation (unreviewed entries).

Member: D-alanine--D-alanine ligase (EC 6.3.2.4). Genes: ddl (FD07_GL000104, A0A0R1H160)
  2 D-alanine + ATP = D-alanyl-D-alanine + ADP + phosphate + H(+) [RHEA:11224]
Member: UDP-N-acetylmuramate dehydrogenase (EC 1.3.1.98). Genes: murB (FD07_GL000145, A0A0R1H196)
  UDP-N-acetyl-alpha-D-muramate + NADP(+) = UDP-N-acetyl-3-O-(1-carboxyvinyl)-alpha-D-glucosamine + NADPH + H(+) [RHEA:12248]
Member: glutamate racemase (EC 5.1.1.3). Genes: murI (FD07_GL000047, A0A0R1H7V2)
  L-glutamate = D-glutamate [RHEA:12813]
Member: UDP-N-acetylmuramoyl-L-alanine--D-glutamate ligase (EC 6.3.2.9). Genes: murD (FD07_GL002221, A0A0R1GUC1)
  UDP-N-acetyl-alpha-D-muramoyl-L-alanine + D-glutamate + ATP = UDP-N-acetyl-alpha-D-muramoyl-L-alanyl-D-glutamate + ADP + phosphate + H(+) [RHEA:16429]
Member: UDP-N-acetylglucosamine 1-carboxyvinyltransferase (EC 2.5.1.7). Genes: murA (FD07_GL000362, A0A0R1GST7), murA (FD07_GL000112, A0A0R1H7C2)
  phosphoenolpyruvate + UDP-N-acetyl-alpha-D-glucosamine = UDP-N-acetyl-3-O-(1-carboxyvinyl)-alpha-D-glucosamine + phosphate [RHEA:18681]
Member: phospho-N-acetylmuramoyl-pentapeptide-transferase (EC 2.7.8.13). Genes: mraY (FD07_GL002223, A0A0R1GU80)
  UDP-N-acetyl-alpha-D-muramoyl-L-alanyl-gamma-D-glutamyl-L-lysyl-D-alanyl-D-alanine + di-trans,octa-cis-undecaprenyl phosphate = Mur2Ac(oyl-L-Ala-gamma-D-Glu-L-Lys-D-Ala-D-Ala)-di-trans,octa-cis-undecaprenyl diphosphate + UMP [RHEA:21920]
Member: undecaprenyldiphospho-muramoylpentapeptide beta-N-acetylglucosaminyltransferase (EC 2.4.1.227). Genes: murG (FD07_GL002220, A0A0R1H3K1)
  Mur2Ac(oyl-L-Ala-gamma-D-Glu-L-Lys-D-Ala-D-Ala)-di-trans,octa-cis-undecaprenyl diphosphate + UDP-N-acetyl-alpha-D-glucosamine = beta-D-GlcNAc-(1->4)-Mur2Ac(oyl-L-Ala-gamma-D-Glu-L-Lys-D-Ala-D-Ala)-di-trans,octa-cis-undecaprenyl diphosphate + UDP + H(+) [RHEA:23192]
Member: UDP-N-acetylmuramate--L-alanine ligase (EC 6.3.2.8). Genes: murC (FD07_GL000951, A0A0R1GQM6)
  UDP-N-acetyl-alpha-D-muramate + L-alanine + ATP = UDP-N-acetyl-alpha-D-muramoyl-L-alanine + ADP + phosphate + H(+) [RHEA:23372]
Member: UDP-N-acetylmuramoyl-tripeptide--D-alanyl-D-alanine ligase (EC 6.3.2.10). Genes: murF (FD07_GL001637, A0A0R1GUH4)
  D-alanyl-D-alanine + UDP-N-acetyl-alpha-D-muramoyl-L-alanyl-gamma-D-glutamyl-meso-2,6-diaminopimelate + ATP = UDP-N-acetyl-alpha-D-muramoyl-L-alanyl-gamma-D-glutamyl-meso-2,6-diaminopimeloyl-D-alanyl-D-alanine + ADP + phosphate + H(+) [RHEA:28374]
  UDP-N-acetyl-alpha-D-muramoyl-L-alanyl-gamma-D-glutamyl-L-lysine + D-alanyl-D-alanine + ATP = UDP-N-acetyl-alpha-D-muramoyl-L-alanyl-gamma-D-glutamyl-L-lysyl-D-alanyl-D-alanine + ADP + phosphate + H(+) [RHEA:16085]
Member: lipid II isoglutaminyl synthase (glutamine-hydrolyzing) (EC 6.3.5.13); glutaminase (EC 3.5.1.2). Genes: gatD (FD07_GL002017, A0A0R1GI63)
  beta-D-GlcNAc-(1->4)-Mur2Ac(oyl-L-Ala-gamma-D-Glu-L-Lys-D-Ala-D-Ala)-di-trans,octa-cis-undecaprenyl diphosphate + L-glutamine + ATP + H2O = beta-D-GlcNAc-(1->4)-Mur2Ac(oyl-L-Ala-D-isoglutaminyl-L-Lys-D-Ala-D-Ala)-di-trans,octa-cis-undecaprenyl diphosphate + L-glutamate + ADP + phosphate + H(+) [RHEA:57928]
  L-glutamine + H2O = L-glutamate + NH4(+) [RHEA:15889]
Member: lipid II isoglutaminyl synthase (glutamine-hydrolyzing) (EC 6.3.5.13). Genes: murT (FD07_GL002016, A0A0R1GS21)
  beta-D-GlcNAc-(1->4)-Mur2Ac(oyl-L-Ala-gamma-D-Glu-L-Lys-D-Ala-D-Ala)-di-trans,octa-cis-undecaprenyl diphosphate + L-glutamine + ATP + H2O = beta-D-GlcNAc-(1->4)-Mur2Ac(oyl-L-Ala-D-isoglutaminyl-L-Lys-D-Ala-D-Ala)-di-trans,octa-cis-undecaprenyl diphosphate + L-glutamate + ADP + phosphate + H(+) [RHEA:57928]
  beta-D-GlcNAc-(1->4)-Mur2Ac(oyl-L-Ala-gamma-D-O-P-Glu-L-Lys-D-Ala-D-Ala)-di-trans,octa-cis-undecaprenyl diphosphate + NH4(+) = beta-D-GlcNAc-(1->4)-Mur2Ac(oyl-L-Ala-D-isoglutaminyl-L-Lys-D-Ala-D-Ala)-di-trans,octa-cis-undecaprenyl diphosphate + phosphate + H(+) [RHEA:57932]
  beta-D-GlcNAc-(1->4)-Mur2Ac(oyl-L-Ala-gamma-D-Glu-L-Lys-D-Ala-D-Ala)-di-trans,octa-cis-undecaprenyl diphosphate + ATP = beta-D-GlcNAc-(1->4)-Mur2Ac(oyl-L-Ala-gamma-D-O-P-Glu-L-Lys-D-Ala-D-Ala)-di-trans,octa-cis-undecaprenyl diphosphate + ADP [RHEA:59488]
Other members. Genes: FD07_GL001684 (A0A0R1GKZ6), FD07_GL000904 (A0A0R1GR17), FD07_GL001186 (A0A0R1GZ06), FD07_GL000332 (A0A0R1H187), FD07_GL002072 (A0A0R1H3Z7)
